# miR-148 (seed CAGUGCA)

Organism: Xenopus tropicalis
Source: TargetScanHuman 8.0
Method: default predictions from seed matches in 3' UTRs; a lower score predicts stronger repression; sites lie in this species' sequence aligned to the human 3' UTR, and genes are matched by the human symbol

Members: xtr-miR-148a UCAGUGCACUACAGAACUUUGU; xtr-miR-148b UCAGUGCAUCACAGAACUUUGU

Cumulative weighted context++ score -0.4 or lower (62):
- xpo4 (exportin 4)
- cdh7 (cadherin 7)
- ppargc1a (PPARG coactivator 1 alpha)
- fst (follistatin)
- mpped2 (metallophosphoesterase domain containing 2)
- b4galt5 (UDP-Gal:betaGlcNAc beta 1,4- galactosyltransferase, polypeptide 5)
- rock1 (Rho-associated, coiled-coil containing protein kinase 1)
- errfi1 (ERBB receptor feedback inhibitor 1)
- nog (noggin)
- barhl2 (BarH like homeobox 2)
- dynll2 (dynein light chain LC8-type 2)
- elavl4 (ELAV like neuron-specific RNA binding protein 4)
- sos2 (SOS Ras/Rho guanine nucleotide exchange factor 2)
- maf (v-maf avian musculoaponeurotic fibrosarcoma oncogene homolog)
- meox2 (mesenchyme homeobox 2)
- gap43 (growth associated protein 43)
- miga2 (mitoguardin 2)
- mmd (monocyte to macrophage differentiation-associated)
- bicc1 (BicC family RNA binding protein 1)
- casz1 (castor zinc finger 1)
- fmr1 (fragile X messenger ribonucleoprotein 1)
- acvr1 (activin A receptor type 1)
- stox2 (storkhead box 2)
- ptges3 (prostaglandin E synthase 3)
- nptx1 (neuronal pentraxin 1)
- arfip1 (ARF interacting protein 1)
- tmsb4x (thymosin beta 4 X-linked)
- USP6
- ube2w (ubiquitin conjugating enzyme E2W (putative))
- nap1l1 (nucleosome assembly protein 1 like 1)
- cul5 (cullin 5)
- inhbb (inhibin subunit beta B)
- S100A7A
- homer1 (homer scaffold protein 1)
- nptn (neuroplastin)
- itga9 (integrin subunit alpha 9)
- TMSB4Y
- syt1 (synaptotagmin 1)
- rorb (RAR related orphan receptor B)
- map3k9 (mitogen-activated protein kinase kinase kinase 9)
- wdr20 (WD repeat domain 20)
- qki (QKI, KH domain containing, RNA binding)
- nhs (NHS actin remodeling regulator)
- ccdc6 (coiled-coil domain containing 6)
- cntn4 (contactin 4)
- selenot (selenoprotein T)
- alcam (activated leukocyte cell adhesion molecule)
- klf6 (KLF transcription factor 6)
- agfg1 (ArfGAP with FG repeats 1)
- nol4 (nucleolar protein 4)
- edaradd (EDAR associated via death domain)
- ppp1cb (protein phosphatase 1, catalytic subunit, beta isozyme)
- foxf1 (forkhead box F1)
- CCDC144A
- pitpnm2 (phosphatidylinositol transfer protein membrane associated 2)
- tom1 (target of myb1 membrane trafficking protein)
- tfrc (transferrin receptor)
- hoxc8 (homeobox C8)
- SOGA2
- col2a1 (collagen, type II, alpha 1)
- ago4 (argonaute 4, RISC catalytic component)
- st18 (ST18 C2H2C-type zinc finger transcription factor)

Score from -0.4 to -0.2 (67):
skida1, ammecr1, gabra1, KIAA0232, c1galt1, ccdc85a, ltbp1, abca1, baz2b, dll1, prickle2, cdc42se2, stt3a, atp2a2, arrdc3, nol4l, pde4d, ppargc1b, kpna4, cers6, usp47, msi2, sulf1, zbtb18, efnb2,
hmga2, rala, ednra, fbn1, dcp2, adgrb3, col4a1, ube2d1, pou3f2, dll4, dyrk1a, spin1, hipk3, mitf, ppp1r12a, nr2e1, tnrc6a, rnf38, pten, jarid2, naa15, tnrc6c, col6a3, cdk8, gdf6,
wdr47, bach2, egr2, hivep1, atxn7l1, mybl1, gdi2, ptprm, H2AFY, rictor, cand1, mtmr10, tet2, abcd3, plppr5, emx2, ark2n

Score weaker than -0.2, or not scored (61):
acvr2b, adam10, adamts5, arpp19, bcl2l11, ccdc88a, cct6a, chd7, dicer1, dmxl1, dusp1, dusp16, etv1, fam43a, fbxo33, fem1c, fign, fryl, fubp1, fxr1, gbp2, grid2, igf2bp3, jmjd1c, lgalsl,
limd2, lrp2, mdga2, mosmo, mras, mrps25, naa10, nlk, nrp1, pacs2, pde4b, pdia3, phf3, plpp3, ptprd, rab14, rbm24, rnf149, robo1, robo2, rsbn1l, runx1t1, skp1, sms, sobp,
sox5, styx, tenm4, tent5a, tgfa, timcc, tnpo1, tubb6, ube2d3, usp32, ywhab
